Pathway: Lysine degradation - Solibacillus sp. R5-41
KEGG pathway sob00310
Organism: Solibacillus sp. R5-41 (Prokaryotes > Bacteria > Bacilli > Solibacillus)
Projected from a reference pathway through KEGG orthologs, so not all of it need apply to this organism.
Class: Metabolism > Amino acid metabolism

Reactions
(S)-3-Hydroxybutanoyl-CoA <=> Acetoacetyl-CoA. (S)-3-Hydroxybutanoyl-CoA + NAD+ <=> Acetoacetyl-CoA + NADH + H+ (R01975, EC 1.1.1.35). Catalysed by 3-hydroxyacyl-CoA dehydrogenase: CSE16_06045.
Acetoacetyl-CoA => Acetyl-CoA. 2 Acetyl-CoA <=> CoA + Acetoacetyl-CoA (R00238, EC 2.3.1.9). Catalysed by acetyl-CoA C-acetyltransferase: CSE16_05595, CSE16_02295.
[Dihydrolipoyllysine-residue succinyltransferase] S-glutaryldihydrolipoyllysine => Glutaryl-CoA. Glutaryl-CoA + Enzyme N6-(dihydrolipoyl)lysine <=> CoA + [Dihydrolipoyllysine-residue succinyltransferase] S-glutaryldihydrolipoyllysine (R02571, EC 2.3.1.61). Catalysed by 2-oxoglutarate dehydrogenase E2 component (dihydrolipoamide succinyltransferase): CSE16_09275.
Enzyme N6-(dihydrolipoyl)lysine => Enzyme N6-(lipoyl)lysine. Enzyme N6-(dihydrolipoyl)lysine + NAD+ <=> Enzyme N6-(lipoyl)lysine + NADH + H+ (R07618, EC 1.8.1.4). Catalysed by dihydrolipoyl dehydrogenase: lpdA (CSE16_13175), lpdA (CSE16_06145), lpdA (CSE16_03670).
D-Lysine <=> 6-Amino-2-oxohexanoate. D-Lysine + 2-Oxo acid <=> 6-Amino-2-oxohexanoate + D-Amino acid (R02851, EC 2.6.1.21). Catalysed by D-alanine transaminase: dat (CSE16_16260).
4-Trimethylammoniobutanal => 4-Trimethylammoniobutanoate. 4-Trimethylammoniobutanal + NAD+ + H2O <=> 4-Trimethylammoniobutanoate + NADH + H+ (R03283, EC 1.2.1.3). Catalysed by aldehyde dehydrogenase (NAD+): CSE16_08085, CSE16_02000, CSE16_03395.
